16S rRNA modification in Moorella thermoacetica DSM 2955

Genome GCF_001267435.1 (Clostridia); 9 of 16 orthologous groups present.

- RsmA, 16S rRNA A1518 and A1519 N6-dimethyltransferase RsmA/KsgA/DIM1 (COG0030; EC 2.1.1.182): MOTHA_RS00280 (WP_011391600.1, 288 aa)
- RsmB, 16S rRNA C967 or C1407 C5-methylase, RsmB/RsmF family (COG0144; EC 2.1.1.176): MOTHA_RS04645 (WP_011392419.1, 457 aa)
- RsmD, 16S rRNA G966 N2-methylase RsmD (COG0742; EC 2.1.1.171): MOTHA_RS04820 (WP_255302980.1, 198 aa)
- RsmE, 16S rRNA U1498 N3-methylase RsmE (COG1385; EC 2.1.1.193): MOTHA_RS03105 (WP_011392124.1, 246 aa)
- RsmG, 16S rRNA G527 N7-methylase RsmG (COG0357; EC 2.1.1.170): MOTHA_RS13005 (WP_011393994.1, 240 aa)
- RmsH, 16S rRNA C1402 N4-methylase RsmH (COG0275; EC 2.1.1.199): MOTHA_RS04310 (WP_277995502.1, 321 aa)
- RimM, 16S rRNA maturation factor RimM (COG0806): MOTHA_RS04985 (WP_011392484.1, 176 aa)
- RsuA, 16S rRNA U516 or 23S rRNA U2605 pseudouridylate synthase RsuA (COG1187; EC 5.4.99.19): MOTHA_RS06975 (WP_011392865.1, 240 aa), MOTHA_RS08970 (WP_011393245.1, 243 aa)
- YbeY, 16S rRNA maturation RNase YbeY (COG0319): MOTHA_RS03145 (WP_011392132.1, 156 aa)
Not found in this genome: RsmC (COG2813), RsmI (COG0313), IMP4 (COG2136), Nop10 (COG2260), Tsr3 (COG2042), GAR1 (COG3277), RlmE (COG0293)
